AMP biosynthesis via salvage pathway in Amycolatopsis acidiphila

Class: Purine metabolism. Proteins placed by automatic annotation (unreviewed entries).

Sub-pathway: AMP from ADP
Step 1 of 1: adenylate kinase (EC 2.7.4.3). Genes: adk (FNH06_29765, A0A558A0Y2)
  AMP + ATP = 2 ADP [RHEA:12973]

Sub-pathway: AMP from adenine
Step 1 of 1: adenine phosphoribosyltransferase (EC 2.4.2.7). Genes: apt (FNH06_04955, A0A558AKE3)
  AMP + diphosphate = 5-phospho-alpha-D-ribose 1-diphosphate + adenine [RHEA:16609]
